KBase model GCF_000147055.1: Galactose metabolism
Organism: Dickeya dadantii 3937
9 reactions and 9 genes.
The model file names no subsystems; reactions are grouped by the subsystem or pathway that their identifiers have in BiGG, VMH, KEGG or MetaCyc, so a group may be only a fragment of its pathway.

1. ATP:D-tagatose-6-phosphate 1-phosphotransferase, EC 2.7.1.11, 2.7.1.144, 2.7.1.56
   ATP + D-Tagatose 6-phosphate <=> ADP + H+ + D-Tagatose 1,6-biphosphate  (cytosol)
   Genes: DDA3937_RS09235 or DDA3937_RS00845
   KEGG R03236

2. D-Galactonate hydro-lyase, EC 4.2.1.6
   D-Galactonate => H2O + 2-Dehydro-3-deoxy-D-galactonate  (cytosol)
   Genes: DDA3937_RS19515 and DDA3937_RS03495
   KEGG R03033

3. UDPglucose 4-epimerase, EC 5.1.3.2
   UDP-glucose <=> UDP-galactose  (cytosol)
   Genes: DDA3937_RS03415 and DDA3937_RS06615
   KEGG R00291

4. UTP:alpha-D-galactose-1-phosphate uridylyltransferase, EC 2.7.7.10
   UTP + D-Galactose 1-phosphate <=> PPi + UDP-galactose  (cytosol)
   Genes: DDA3937_RS06610
   KEGG R00502

5. a-galactosidase (stachyose), EC 3.2.1.22
   H2O + Stachyose => Galactose + Melitose  (cytosol)
   Genes: DDA3937_RS07875
   KEGG R06152

6. melibiose galactohydrolase, EC 3.2.1.22
   H2O + Melibiose <=> D-Glucose + Galactose  (cytosol)
   Genes: DDA3937_RS07875
   KEGG R06091

7. ATP:D-galactose 1-phosphotransferase, EC 2.7.1.6
   ATP + Galactose <=> ADP + H+ + D-Galactose 1-phosphate  (cytosol)
   Genes: DDA3937_RS06605
   KEGG R01092

8. Raffinose galactohydrolase, EC 3.2.1.22
   H2O + Melitose => Sucrose + Galactose  (cytosol)
   Genes: DDA3937_RS07875
   KEGG R06070

9. rxn03838, EC 3.2.1.22
   H2O + Manninotriose => Galactose + Melibiose  (cytosol)
   Genes: DDA3937_RS07875
   KEGG R06096

Genes: DDA3937_RS09235, DDA3937_RS00845, DDA3937_RS19515, DDA3937_RS03495, DDA3937_RS03415, DDA3937_RS06615, DDA3937_RS07875, DDA3937_RS06610, DDA3937_RS06605